Organism: Podarcis muralis. Proteins placed by automatic annotation (unreviewed entries).

Sub-pathway: L-asparagine from L-aspartate (L-Gln route)
Step 1 of 1: asparagine synthase (glutamine-hydrolyzing) (EC 6.3.5.4). Genes: ASNS (A0A670JS77)
  L-aspartate + L-glutamine + ATP + H2O = L-asparagine + L-glutamate + AMP + diphosphate + H(+) [RHEA:12228]

Pathway: L-asparagine biosynthesis (amino-acid biosynthesis) in Podarcis muralis.
